Pathway: Meiosis - yeast - Moniliophthora perniciosa
KEGG pathway mpr04113
Organism: Moniliophthora perniciosa (Eukaryotes > Fungi > Basidiomycetes > Agaricomycetes)
Derived from the reference map by orthology, which does not show that the pathway is active here.
Class: Cellular Processes > Cell growth and death

Interactions and regulation (reference wiring, genes placed by orthology)
- D-Glucose is linked to MPER_12968 [GNAI]/MPER_10275 [GNAI] (relation type not given).

Genes
- MPER_07417: hypothetical protein [K08139]
- MPER_11998: hypothetical protein [K08139]
- MPER_12968: hypothetical protein [K04630]
- MPER_10275: hypothetical protein [K04630]
- MPER_11154: hypothetical protein [K02212; EC 5.6.2.3]
- MPER_09732: hypothetical protein [K02542; EC 5.6.2.3]
- MPER_07062: hypothetical protein [K06269; EC 3.1.3.16]
- MPER_11255: hypothetical protein [K06269; EC 3.1.3.16]
- MPER_02321: hypothetical protein [K06669]
- MPER_13456: hypothetical protein [K03352]
- MPER_08514: hypothetical protein [K03353]
- MPER_11466: hypothetical protein [K03357]
- MPER_08372: hypothetical protein [K03363]
- MPER_08963: hypothetical protein [K11584]
